MapMan bin: 30
Species: Solanum tuberosum
Database: MapMan bin assignment (Mercator4 v7, UniTato)
Identifier: 30
Child terms with annotated genes: 30 > 1 (9)

30 > 1 (9):
- Soltu.DM.01G045380
- Soltu.DM.02G020860
- Soltu.DM.02G020870
- Soltu.DM.03G000790
- Soltu.DM.05G003700
- Soltu.DM.06G018090
- Soltu.DM.07G001200
- Soltu.DM.09G027630
- Soltu.DM.11G022140
